A KEGG organism pathway
Organism: Drosophila simulans (Eukaryotes > Animals > Insects > Diptera)
Derived from the reference map by orthology, which does not show that the pathway is active here.

Interactions and regulation (reference wiring, genes placed by orthology):
Key: -> activation, -| inhibition, => induced expression, =| repressed expression, --- binding, -+- dissociation, ..> indirect effect, -/- lost interaction, ... state change.
Dsim_GD14479 is linked to Dsim_GD10761 (relation type not given)
Dsim_GD14117 is linked to Dsim_GD24622 (relation type not given)
Dsim_GD24622 is linked to Dsim_GD14907 (relation type not given)
Dsim_GD25777 is linked to Dsim_GD14907 (relation type not given)

Genes:
Dsim_GD12164 (Dsimw501_GD12164): uncharacterized protein [K13335]
Dsim_GD14527 (Dsimw501_GD14527): uncharacterized protein [K13336]
Dsim_GD23815 (Dsimw501_GD23815): uncharacterized protein [K13337]
Dsim_GD17461 (Dsimw501_GD17461): uncharacterized protein, isoform A [K05677; EC 7.6.2.4]
Dsim_GD14479 (Dsimw501_GD14479): uncharacterized protein [K13338; EC 3.6.4.-]
Dsim_GD10761 (Dsimw501_GD10761): uncharacterized protein, isoform C [K13339; EC 3.6.4.-]
Dsim_GD14117 (Dsimw501_GD14117): uncharacterized protein, isoform A [K13341]
Dsim_GD24622 (Dsimw501_GD24622): uncharacterized protein [K13342]
Dsim_GD14907 (Dsimw501_GD14907): uncharacterized protein [K13343]
Dsim_GD25777 (Dsimw501_GD25777): uncharacterized protein [K13344]
Dsim_GD23049 (Dsimw501_GD23049): uncharacterized protein [K13345]
Dsim_GD13625 (Dsimw501_GD13625): uncharacterized protein, isoform A [K13346; EC 2.3.2.27]
Dsim_GD14082 (Dsimw501_GD14082): uncharacterized protein [K06664; EC 2.3.2.27, 2.3.2.36]
Dsim_GD13636 (Dsimw501_GD13636): uncharacterized protein [K13347]
Dsim_GD27675 (Dsimw501_GD27675): uncharacterized protein, isoform A [K13348]
Dsim_GD27153 (Dsimw501_GD27153): uncharacterized protein, isoform A [K13348]
Dsim_GD17122 (Dsimw501_GD17122): uncharacterized protein [K13348]
Dsim_GD24363 (Dsimw501_GD24363): uncharacterized protein [K13348]
Dsim_GD17579 (Dsimw501_GD17579): uncharacterized protein [K13348]
Dsim_GD13316 (Dsimw501_GD13316): uncharacterized protein [K13348]
Dsim_GD13317 (Dsimw501_GD13317): uncharacterized protein [K13348]
Dsim_GD19642 (Dsimw501_GD19642): uncharacterized protein [K13349]
Dsim_GD12563 (Dsimw501_GD12563): uncharacterized protein, isoform D [K13349]
Dsim_GD25578 (Dsimw501_GD25578): uncharacterized protein [K13352]
Dsim_GD25984 (Dsimw501_GD25984): uncharacterized protein [K13353]
Dsim_GD21009 (Dsimw501_GD21009): uncharacterized protein, isoform A [K13353]
Dsim_GD13838 (Dsimw501_GD13838): uncharacterized protein [K13354]
Dsim_GD25296 (Dsimw501_GD25296): uncharacterized protein [K12261; EC 4.1.2.63]
Dsim_GD21682 (Dsimw501_GD21682): uncharacterized protein [K01796; EC 5.1.99.4]
Dsim_GD11316 (Dsimw501_GD11316): uncharacterized protein [K00232; EC 1.3.3.6]
Dsim_GD16824 (Dsimw501_GD16824): uncharacterized protein [K00232; EC 1.3.3.6]
Dsim_GD21764 (Dsimw501_GD21764): uncharacterized protein, isoform B [K00232; EC 1.3.3.6]
Dsim_GD11593 (Dsimw501_GD11593): uncharacterized protein [K00232; EC 1.3.3.6]
Dsim_GD11595 (Dsimw501_GD11595): uncharacterized protein [K00232; EC 1.3.3.6]
Dsim_GD22578 (Dsimw501_GD22578): uncharacterized protein, isoform A [K00232; EC 1.3.3.6]
Dsim_GD29376 (Dsimw501_GD29376): uncharacterized protein [K12405; EC 1.1.1.-, 4.2.1.107, 4.2.1.119]
Dsim_GD21807 (Dsimw501_GD21807): uncharacterized protein [K08764; EC 2.3.1.176]
Dsim_GD28939 (Dsimw501_GD28939): uncharacterized protein [K12663; EC 5.3.3.21]
Dsim_GD24389 (Dsimw501_GD24389): uncharacterized protein, isoform A [K05676; EC 7.6.2.4]
Dsim_GD10588 (Dsimw501_GD10588): uncharacterized protein, isoform L [K01897; EC 6.2.1.3]
Dsim_GD12324 (Dsimw501_GD12324): uncharacterized protein, isoform A [K01897; EC 6.2.1.3]
Dsim_GD13579 (Dsimw501_GD13579): uncharacterized protein [K13239; EC 5.3.3.8]
Dsim_GD21755 (Dsimw501_GD21755): uncharacterized protein [K13355; EC 3.6.1.77]
Dsim_GD21756 (Dsimw501_GD21756): uncharacterized protein [K13355; EC 3.6.1.77]
Dsim_GD24212 (Dsimw501_GD24212): uncharacterized protein [K13355; EC 3.6.1.77]
Dsim_GD23864 (Dsimw501_GD23864): uncharacterized protein [K00624; EC 2.3.1.7]
Dsim_GD19548 (Dsimw501_GD19548): uncharacterized protein, isoform C [K00624; EC 2.3.1.7]
Dsim_GD19146 (Dsimw501_GD19146): uncharacterized protein [K00624; EC 2.3.1.7]
Dsim_GD29096 (Dsimw501_GD29096): uncharacterized protein, isoform A [K05940; EC 2.3.1.137]
Dsim_GD18193 (Dsimw501_GD18193): uncharacterized protein [K00649; EC 2.3.1.42]
Dsim_GD25643 (Dsimw501_GD25643): uncharacterized protein, isoform A [K00803; EC 2.5.1.26]
Dsim_GD25529 (Dsimw501_GD25529): uncharacterized protein [K13356; EC 1.2.1.84]
Dsim_GD23553 (Dsimw501_GD23553): uncharacterized protein [K13356; EC 1.2.1.84]
Dsim_GD13195 (Dsimw501_GD13195): uncharacterized protein, isoform C [K13356; EC 1.2.1.84]
Dsim_GD16765 (Dsimw501_GD16765): uncharacterized protein [K13356; EC 1.2.1.84]
Dsim_GD19116 (Dsimw501_GD19116): uncharacterized protein, isoform A [K13356; EC 1.2.1.84]
Dsim_GD19115 (Dsimw501_GD19115): uncharacterized protein [K13356; EC 1.2.1.84]
Dsim_GD20573 (Dsimw501_GD20573): uncharacterized protein [K13356; EC 1.2.1.84]
Dsim_GD20574 (Dsimw501_GD20574): uncharacterized protein [K13356; EC 1.2.1.84]
Dsim_GD11210 (Dsimw501_GD11210): uncharacterized protein, isoform B [K13356; EC 1.2.1.84]
Dsim_GD10039 (Dsimw501_GD10039): uncharacterized protein, isoform A [K13356; EC 1.2.1.84]
Dsim_GD19114 (Dsimw501_GD19114): uncharacterized protein [K13356; EC 1.2.1.84]
Dsim_GD19323 (Dsimw501_GD19323): uncharacterized protein [K13356; EC 1.2.1.84]
Dsim_GD18004 (Dsimw501_GD18004): uncharacterized protein [K13356; EC 1.2.1.84]
Dsim_GD24908 (Dsimw501_GD24908): uncharacterized protein, isoform E [K13356; EC 1.2.1.84]
Dsim_GD27572 (Dsimw501_GD27572): uncharacterized protein [K13356; EC 1.2.1.84]
Dsim_GD18334 (Dsimw501_GD18334): uncharacterized protein [K13356; EC 1.2.1.84]
Dsim_GD25827 (Dsimw501_GD25827): uncharacterized protein [K00869; EC 2.7.1.36]
Dsim_GD21744 (Dsimw501_GD21744): uncharacterized protein [K13273; EC 2.7.4.2]
Dsim_GD16801 (Dsimw501_GD16801): uncharacterized protein [K00830; EC 2.6.1.44, 2.6.1.45, 2.6.1.51]
Dsim_GD23432 (Dsimw501_GD23432): uncharacterized protein [K00273; EC 1.4.3.3]
Dsim_GD25962 (Dsimw501_GD25962): uncharacterized protein [K00272; EC 1.4.3.1]
Dsim_GD12997 (Dsimw501_GD12997): uncharacterized protein, isoform B [K00031; EC 1.1.1.42]
Dsim_GD26827 (Dsimw501_GD26827): uncharacterized protein [K01640; EC 4.1.3.4]
Dsim_GD10762 (Dsimw501_GD10762): uncharacterized protein, isoform B [K11517; EC 1.1.3.15]
Dsim_GD23560 (Dsimw501_GD23560): uncharacterized protein [K03781; EC 1.11.1.6]
Dsim_Cat (Dsimw501_GD14770): catalase [K03781; EC 1.11.1.6]
Dsim_GD20203 (Dsimw501_GD20203): uncharacterized protein [K11187; EC 1.11.1.24]
Dsim_GD25903 (Dsimw501_GD25903): uncharacterized protein, isoform A [K04565; EC 1.15.1.1]
Dsim_GD21244 (Dsimw501_GD21244): uncharacterized protein, isoform A [K04565; EC 1.15.1.1]
Dsim_Sod (Dsimw501_GD12822): superoxide dismutase [K04565; EC 1.15.1.1]
Dsim_GD25515 (Dsimw501_GD25515): uncharacterized protein, isoform A [K04564; EC 1.15.1.1]
Dsim_GD17115 (Dsimw501_GD17115): uncharacterized protein [K13279; EC 1.11.1.24]
Dsim_GD14531 (Dsimw501_GD14531): uncharacterized protein [K13279; EC 1.11.1.24]
Dsim_GD20335 (Dsimw501_GD20335): uncharacterized protein [K00106; EC 1.17.1.4, 1.17.3.2]
Dsim_ry (Dsimw501_GD18875): rosy [K00106; EC 1.17.1.4, 1.17.3.2]
Dsim_GD20336 (Dsimw501_GD20336): uncharacterized protein [K00106; EC 1.17.1.4, 1.17.3.2]
Dsim_GD20337 (Dsimw501_GD20337): uncharacterized protein [K00106; EC 1.17.1.4, 1.17.3.2]
Dsim_GD20338 (Dsimw501_GD20338): uncharacterized protein [K00106; EC 1.17.1.4, 1.17.3.2]
Dsim_GD28594 (Dsimw501_GD28594): uncharacterized protein [K11147; EC 1.1.-.-]

The pathway described above: Peroxisome - Drosophila simulans
KEGG pathway dsi04146
Class: Cellular Processes > Transport and catabolism
